A KEGG organism pathway
Organism: Colletotrichum destructivum (Eukaryotes > Fungi > Ascomycetes > Sordariomycetes)
The steps and any description are KEGG's general ones. This genome's genes are matched to them by orthology.

## Reaction sequence 1
Step 1: Phosphatidylethanolamine => Phosphatidyl-N-methylethanolamine. S-Adenosyl-L-methionine + Phosphatidylethanolamine <=> S-Adenosyl-L-homocysteine + Phosphatidyl-N-methylethanolamine (R02056, EC 2.1.1.17). Catalysed by phosphatidylethanolamine/phosphatidyl-N-methylethanolamine N-methyltransferase: CDEST_08942 (87945445); phosphatidylethanolamine N-methyltransferase: CDEST_08456 (87944959).
Step 2: Phosphatidyl-N-methylethanolamine => Phosphatidyl-N-dimethylethanolamine. S-Adenosyl-L-methionine + Phosphatidyl-N-methylethanolamine <=> S-Adenosyl-L-homocysteine + Phosphatidyl-N-dimethylethanolamine (R03424, EC 2.1.1.71). Catalysed by phosphatidylethanolamine/phosphatidyl-N-methylethanolamine N-methyltransferase: CDEST_08942.
Step 3: Phosphatidyl-N-dimethylethanolamine => Phosphatidylcholine. S-Adenosyl-L-methionine + Phosphatidyl-N-dimethylethanolamine <=> S-Adenosyl-L-homocysteine + Phosphatidylcholine (R01320, EC 2.1.1.71). Catalysed by phosphatidylethanolamine/phosphatidyl-N-methylethanolamine N-methyltransferase: CDEST_08942.

## Reaction sequence 2
Step 1: Ethanolamine => Ethanolamine phosphate. ATP + Ethanolamine <=> ADP + Ethanolamine phosphate (R01468, EC 2.7.1.82). Catalysed by ethanolamine kinase: CDEST_10088 (87946590).
Step 2: Ethanolamine phosphate => CDP-ethanolamine. CTP + Ethanolamine phosphate <=> Diphosphate + CDP-ethanolamine (R02038, EC 2.7.7.14). Catalysed by ethanolamine-phosphate cytidylyltransferase: CDEST_13194 (87949694).
Step 3: CDP-ethanolamine => Phosphatidylethanolamine. CDP-ethanolamine + 1,2-Diacyl-sn-glycerol <=> CMP + Phosphatidylethanolamine (R02057, EC 2.7.8.1). Catalysed by ethanolaminephosphotransferase: CDEST_08189 (87944692), CDEST_12405 (87948905).

## Reaction sequence 3
Step 1: Phosphatidate => CDP-diacylglycerol. CTP + Phosphatidate <=> Diphosphate + CDP-diacylglycerol (R01799, EC 2.7.7.41). Catalysed by phosphatidate cytidylyltransferase: CDEST_05908 (87942411).
Step 2: CDP-diacylglycerol => Phosphatidylserine. CDP-diacylglycerol + L-Serine <=> CMP + Phosphatidylserine (R01800, EC 2.7.8.8). Catalysed by CDP-diacylglycerol---serine O-phosphatidyltransferase: CDEST_03392 (87939895).
Step 3: Phosphatidylserine => Phosphatidylethanolamine. Phosphatidylserine <=> Phosphatidylethanolamine + CO2 (R02055, EC 4.1.1.65). Catalysed by phosphatidylserine decarboxylase: CDEST_00446 (87936949), CDEST_14065 (87950565), CDEST_14738 (87951238).

## Reaction sequence 4 (genes listed for only part of it)
Step 1: Choline => Choline phosphate. ATP + Choline <=> ADP + Choline phosphate (R01021, EC 2.7.1.32). Catalysed by choline kinase: CDEST_07884 (87944387).
Step 2: Choline phosphate => CDP-choline. CTP + Choline phosphate <=> Diphosphate + CDP-choline (R01890, EC 2.7.7.15). Catalysed by choline-phosphate cytidylyltransferase: CDEST_13952 (87950452).
Step 3: CDP-choline => Phosphatidylcholine. Reaction R01321. No gene is listed for this step.

## Further reactions
Phosphatidylcholine => Phosphatidate. Phosphatidylcholine + H2O <=> Phosphatidate + Choline (R01310, EC 3.1.4.4). Catalysed by phospholipase D1/2: CDEST_05593 (87942096), CDEST_08526 (87945029), CDEST_13831 (87950331).
Phosphatidate => 1,2-Diacyl-sn-glycerol. Phosphatidate + H2O <=> 1,2-Diacyl-sn-glycerol + Orthophosphate (R02239, EC 3.1.3.4). Catalysed by phosphatidate phosphatase LPIN: CDEST_12286 (87948786); diacylglycerol diphosphate phosphatase / phosphatidate phosphatase: CDEST_13121 (87949621).
1,2-Diacyl-sn-glycerol => Diacylglycerylhomoserine. 1,2-Diacyl-sn-glycerol + S-Adenosyl-L-methionine <=> Diacylglycerylhomoserine + 5'-Methylthioadenosine (R09072). Catalysed by betaine lipid synthase: CDEST_12271 (87948771).
Diacylglycerylhomoserine => Diacylglyceryl-N,N,N-trimethylhomoserine. Diacylglycerylhomoserine + 3 S-Adenosyl-L-methionine <=> Diacylglyceryl-N,N,N-trimethylhomoserine + 3 S-Adenosyl-L-homocysteine (R09073). Catalysed by betaine lipid synthase: CDEST_12271.
1,2-Diacyl-sn-glycerol => Phosphatidate. CTP + 1,2-Diacyl-sn-glycerol <=> CDP + Phosphatidate (R09944, EC 2.7.1.174). Catalysed by diacylglycerol kinase (CTP): CDEST_07490 (87943993).
Phosphatidylcholine => 1-Acyl-sn-glycero-3-phosphocholine. Phosphatidylcholine + H2O <=> 1-Acyl-sn-glycero-3-phosphocholine + Fatty acid (R01315, EC 3.1.1.4). Catalysed by TAG lipase / steryl ester hydrolase / phospholipase A2 / LPA acyltransferase: CDEST_12831 (87949331); cytosolic phospholipase A2: CDEST_10787 (87947287).
1-Acyl-sn-glycero-3-phosphocholine => Phosphatidylcholine. Acyl-CoA + 1-Acyl-sn-glycero-3-phosphocholine <=> CoA + Phosphatidylcholine (R01318, EC 2.3.1.23). Catalysed by lysophospholipid acyltransferase: CDEST_00848 (87937351).
1-Acyl-sn-glycero-3-phosphocholine => sn-Glycero-3-phosphocholine. 1-Acyl-sn-glycero-3-phosphocholine + H2O <=> sn-Glycero-3-phosphocholine + Fatty acid (R02746, EC 3.1.1.5). Catalysed by lysophospholipid hydrolase: CDEST_05377 (87941880).
sn-Glycero-3-phosphocholine => sn-Glycerol 3-phosphate + Choline. sn-Glycero-3-phosphocholine + H2O <=> Choline + sn-Glycerol 3-phosphate (R01030, EC 3.1.4.46). Catalysed by glycerophosphoryl diester phosphodiesterase: CDEST_12892 (87949392); glycerophosphodiester phosphodiesterase: CDEST_06895 (87943398).
sn-Glycerol 3-phosphate <=> Glycerone phosphate. sn-Glycerol 3-phosphate + NAD+ <=> Glycerone phosphate + NADH + H+ (R00842, EC 1.1.1.8). Catalysed by glycerol-3-phosphate dehydrogenase (NAD+): CDEST_09503 (87946006).
Acylglycerone phosphate => 1-Acyl-sn-glycerol 3-phosphate. 1-Acyl-sn-glycerol 3-phosphate + NADP+ <=> Acylglycerone phosphate + NADPH + H+ (R02756, EC 1.1.1.101). Catalysed by 1-acylglycerone phosphate reductase: CDEST_04087 (87940590), CDEST_04491 (87940994), CDEST_10340 (87946842).
1-Acyl-sn-glycerol 3-phosphate => Phosphatidate. Phosphatidate + CoA <=> 1-Acyl-sn-glycerol 3-phosphate + Acyl-CoA (R02241, EC 2.3.1.51). Catalysed by lysophosphatidate acyltransferase: CDEST_01434 (87937937); lysophospholipid acyltransferase: CDEST_00848; TAG lipase / steryl ester hydrolase / phospholipase A2 / LPA acyltransferase: CDEST_12831; 1-acylglycerol-3-phosphate O-acyltransferase: CDEST_14834 (87951334).
sn-Glycerol 3-phosphate <=> Glycerone phosphate. sn-Glycerol 3-phosphate + FAD <=> Glycerone phosphate + FADH2 (R00848, EC 1.1.5.3). Catalysed by glycerol-3-phosphate dehydrogenase: CDEST_07309 (87943812).
sn-Glycerol 3-phosphate => 1-Acyl-sn-glycerol 3-phosphate. sn-Glycerol 3-phosphate + Acyl-CoA <=> 1-Acyl-sn-glycerol 3-phosphate + CoA (R00851, EC 2.3.1.15). Catalysed by glycerol-3-phosphate O-acyltransferase / dihydroxyacetone phosphate acyltransferase: CDEST_08914 (87945417).
2-Acyl-sn-glycero-3-phosphocholine => sn-Glycero-3-phosphocholine. 2-Acyl-sn-glycero-3-phosphocholine + H2O <=> sn-Glycero-3-phosphocholine + Fatty acid (R02747, EC 3.1.1.5). Catalysed by lysophospholipid hydrolase: CDEST_05377.
Phosphatidylethanolamine => Phosphatidate. Phosphatidylethanolamine + H2O <=> Ethanolamine + Phosphatidate (R02051, EC 3.1.4.4). Catalysed by phospholipase D1/2: CDEST_05593, CDEST_08526, CDEST_13831.
Phosphatidylethanolamine => 1-Acyl-sn-glycero-3-phosphoethanolamine. Phosphatidylethanolamine + H2O <=> 1-Acyl-sn-glycero-3-phosphoethanolamine + Fatty acid (R02053, EC 3.1.1.4). Catalysed by TAG lipase / steryl ester hydrolase / phospholipase A2 / LPA acyltransferase: CDEST_12831; cytosolic phospholipase A2: CDEST_10787.
1-Acyl-sn-glycero-3-phosphoethanolamine => sn-Glycero-3-phosphoethanolamine. 1-Acyl-sn-glycero-3-phosphoethanolamine + H2O <=> Fatty acid + sn-Glycero-3-phosphoethanolamine (R03416, EC 3.1.1.5). Catalysed by lysophospholipid hydrolase: CDEST_05377.
sn-Glycero-3-phosphoethanolamine => Ethanolamine + sn-Glycerol 3-phosphate. sn-Glycero-3-phosphoethanolamine + H2O <=> Ethanolamine + sn-Glycerol 3-phosphate (R01470, EC 3.1.4.46). Catalysed by glycerophosphoryl diester phosphodiesterase: CDEST_12892; glycerophosphodiester phosphodiesterase: CDEST_06895.
1-Acyl-sn-glycero-3-phosphoethanolamine => Phosphatidylethanolamine. Phosphatidylethanolamine + CoA <=> 1-Acyl-sn-glycero-3-phosphoethanolamine + Acyl-CoA (R04480, EC 2.3.1.23). Catalysed by lysophospholipid acyltransferase: CDEST_00848.
2-Acyl-sn-glycero-3-phosphoethanolamine => sn-Glycero-3-phosphoethanolamine. 2-Acyl-sn-glycero-3-phosphoethanolamine + H2O <=> Fatty acid + sn-Glycero-3-phosphoethanolamine (R03417, EC 3.1.1.5). Catalysed by lysophospholipid hydrolase: CDEST_05377.
CDP-diacylglycerol => Phosphatidylglycerophosphate. CDP-diacylglycerol + sn-Glycerol 3-phosphate <=> CMP + Phosphatidylglycerophosphate (R01801, EC 2.7.8.5). Catalysed by CDP-diacylglycerol---glycerol-3-phosphate 3-phosphatidyltransferase: CDEST_11529 (87948029).
Phosphatidylglycerophosphate => Phosphatidylglycerol. Phosphatidylglycerophosphate + H2O <=> Phosphatidylglycerol + Orthophosphate (R02029, EC 3.1.3.27). Catalysed by phosphatidylglycerophosphatase: CDEST_04633 (87941136).
Phosphatidylglycerol => 1,2-Diacyl-sn-glycerol + 1,2-Diacyl-sn-glycerol. Phosphatidylglycerol + H2O <=> 1,2-Diacyl-sn-glycerol + sn-Glycerol 3-phosphate (R02027, EC 3.1.4.-). Catalysed by phosphatidylglycerol phospholipase C: CDEST_13828 (87950328).
CDP-diacylglycerol + Phosphatidylglycerol => Cardiolipin. Phosphatidylglycerol + CDP-diacylglycerol <=> Cardiolipin + CMP (R02030, EC 2.7.8.41). Catalysed by cardiolipin synthase (CMP-forming): CDEST_00854 (87937357).
Cardiolipin => Monolysocardiolipin. Cardiolipin + H2O <=> Monolysocardiolipin + Fatty acid (R09038, EC 3.1.1.-). Catalysed by cardiolipin-specific phospholipase: CDEST_11064 (87947564).
Monolysocardiolipin => Cardiolipin. Acyl-CoA + Monolysocardiolipin <=> CoA + Cardiolipin (R09037, EC 2.3.1.-). Catalysed by monolysocardiolipin acyltransferase: CDEST_00811 (87937314).
CDP-diacylglycerol => 1-Phosphatidyl-D-myo-inositol. CDP-diacylglycerol + myo-Inositol <=> CMP + 1-Phosphatidyl-D-myo-inositol (R01802, EC 2.7.8.11). Catalysed by CDP-diacylglycerol--inositol 3-phosphatidyltransferase: CDEST_06577 (87943080).
1-Acylglycerophosphoinositol => 1-Phosphatidyl-D-myo-inositol. Acyl-CoA + 1-Acylglycerophosphoinositol <=> CoA + 1-Phosphatidyl-D-myo-inositol (R09034, EC 2.3.1.-). Catalysed by lysophospholipid acyltransferase: CDEST_00848.
1-Acyl-sn-glycero-3-phosphoserine => Phosphatidylserine. Acyl-CoA + 1-Acyl-sn-glycero-3-phosphoserine <=> CoA + Phosphatidylserine (R09035, EC 2.3.1.-). Catalysed by lysophospholipid acyltransferase: CDEST_00848.
1-Acyl-sn-glycero-3-phosphoglycerol => Phosphatidylglycerol. Acyl-CoA + 1-Acyl-sn-glycero-3-phosphoglycerol <=> CoA + Phosphatidylglycerol (R09036, EC 2.3.1.-). Catalysed by lysophospholipid acyltransferase: CDEST_00848.

## Other genes on the map
CDEST_05399 (87941902): lysophospholipase [K13333; EC 3.1.1.5]
CDEST_12509 (87949009): lysophospholipase [K13333; EC 3.1.1.5]
CDEST_14265 (87950765): lysophospholipase [K13333; EC 3.1.1.5]
CDEST_12763 (87949263): phosphoethanolamine/phosphocholine phosphatase [K21830; EC 3.1.3.75]

Name of this pathway: Glycerophospholipid metabolism - Colletotrichum destructivum
KEGG pathway cdet00564
Class: Metabolism > Lipid metabolism

## Modules complete in this genome
Phosphatidylcholine (PC) biosynthesis, PE => PC (M00091)
Phosphatidylethanolamine (PE) biosynthesis, ethanolamine => PE (M00092)
Phosphatidylethanolamine (PE) biosynthesis, PA => PS => PE (M00093)
